Ubiquinone biosynthesis in Pusillimonas noertemannii

Class: Cofactor biosynthesis. Proteins placed by automatic annotation (unreviewed entries).

Member: 4-hydroxybenzoate polyprenyltransferase (EC 2.5.1.39). Genes: ubiA (C7440_0120, A0A2U1CPB7)
  all-trans-octaprenyl diphosphate + 4-hydroxybenzoate = 4-hydroxy-3-(all-trans-octaprenyl)benzoate + diphosphate [RHEA:27782]
Member: 2-methoxy-6-polyprenyl-1,4-benzoquinol methylase (EC 2.1.1.201); demethylmenaquinone methyltransferase (EC 2.1.1.163). Genes: ubiE (C7440_1937, A0A2U1CN47)
  a 2-methoxy-6-(all-trans-polyprenyl)benzene-1,4-diol + S-adenosyl-L-methionine = a 5-methoxy-2-methyl-3-(all-trans-polyprenyl)benzene-1,4-diol + S-adenosyl-L-homocysteine + H(+) [RHEA:28286]
  a 2-demethylmenaquinol + S-adenosyl-L-methionine = a menaquinol + S-adenosyl-L-homocysteine + H(+) [RHEA:42640]
Member: 4-hydroxy-3-polyprenylbenzoate decarboxylase (EC 4.1.1.98). Genes: ubiD (C7440_0808, A0A2U1CR88)
  a 4-hydroxy-3-(all-trans-polyprenyl)benzoate + H(+) = a 2-(all-trans-polyprenyl)phenol + CO2 [RHEA:41680]
Member: 3-demethylubiquinol 3-O-methyltransferase (EC 2.1.1.64); 2-polyprenyl-6-hydroxyphenol methylase (EC 2.1.1.222). Genes: ubiG (C7440_1345, A0A2U1CSR2)
  a 3-demethylubiquinol + S-adenosyl-L-methionine = a ubiquinol + S-adenosyl-L-homocysteine + H(+) [RHEA:44380]
  a 3-(all-trans-polyprenyl)benzene-1,2-diol + S-adenosyl-L-methionine = a 2-methoxy-6-(all-trans-polyprenyl)phenol + S-adenosyl-L-homocysteine + H(+) [RHEA:31411]
Member: 3-demethoxyubiquinol 3-hydroxylase (EC 1.14.99.60). Genes: coq7 (C7440_1519, A0A2U1CLY3)
  a 5-methoxy-2-methyl-3-(all-trans-polyprenyl)benzene-1,4-diol + AH2 + O2 = a 3-demethylubiquinol + A + H2O [RHEA:50908]
Other members. Genes: ubiK (C7440_3667, A0A2U1CHR2), ubiJ (C7440_1935, A0A2U1CN49), C7440_1934 (A0A2U1CN51), C7440_0330 (A0A2U1CQ24), C7440_0888 (A0A2U1CRH7)
